Carbohydrate metabolism > sucrose metabolism > degradation > hexokinase
Cardamine hirsuta, MapMan bin assignment (PLAZA 5.0)

Identifier: 3.1.4.3
Parent bin: Carbohydrate metabolism > sucrose metabolism > degradation

Genes assigned to this bin (6):
CARHR110290 CARHR246230 CARHR095570 CARHR040470 CARHR037440 CARHR236860
